AMP biosynthesis via de novo pathway in Methyloradius palustris

Class: Purine metabolism. Proteins placed by automatic annotation (unreviewed entries).

Sub-pathway: AMP from IMP
Step 1 of 2: adenylosuccinate synthase (EC 6.3.4.4). Genes: purA (ZMTM_14850, A0A8D5JR87)
  IMP + L-aspartate + GTP = N(6)-(1,2-dicarboxyethyl)-AMP + GDP + phosphate + 2 H(+) [RHEA:15753]
Step 2 of 2: adenylosuccinate lyase (EC 4.3.2.2). Genes: purB (ZMTM_09170, A0A8D5K0E2)
  N(6)-(1,2-dicarboxyethyl)-AMP = fumarate + AMP [RHEA:16853]
  (2S)-2-[5-amino-1-(5-phospho-beta-D-ribosyl)imidazole-4-carboxamido]succinate = 5-amino-1-(5-phospho-beta-D-ribosyl)imidazole-4-carboxamide + fumarate [RHEA:23920]
